EMBL GEMs Aequorivita viscosa CGMCC 1 11023: Sterol Biosynthesis
Organism: Aequorivita viscosa CGMCC 1 11023
3 reactions and 1 gene.
The model file names no subsystems; reactions are grouped by the subsystem or pathway that their identifiers have in BiGG, VMH, KEGG or MetaCyc, so a group may be only a fragment of its pathway.

1. Mevalonate kinase  utp, EC 2.7.1.36
   UTP + R Mevalonate -> H+ + UDP + R 5 Phosphomevalonate  (cytosol)

2. Phosphomevalonate kinase, EC 2.7.4.2
   ATP + R 5 Phosphomevalonate -> ADP + R 5 Diphosphomevalonate  (cytosol)

3. Diphosphomevalonate decarboxylase, EC 4.1.1.33
   ATP + R 5 Diphosphomevalonate -> ADP + CO2 + Isopentenyl diphosphate + Phosphate  (cytosol)
   Genes: WP_073220175.1